Aromatic Compound degradation in Rickettsia akari str Hartford
Subsystem of EMBL GEMs Rickettsia akari str Hartford, a genome-scale metabolic model of Rickettsia akari str Hartford. It holds 5 reactions.
The model file names no subsystems; reactions are grouped by the subsystem or pathway that their identifiers have in BiGG, VMH, KEGG or MetaCyc, so a group may be only a fragment of its pathway.

1. Benzoylsuccinyl-CoA thiolase (BSCT)
   CoA + 4 H+ + O-Succinylbenzoyl-CoA <-> Succinyl-CoA + Benzoyl-CoA  (cytosol)

2. Succinyl:benzoate CoA transferase (SUCBZT1)
   4 H+ + Succinyl-CoA + Benzoate <-> Succinate + Benzoyl-CoA  (cytosol)

3. Benzyl alcohol dehydrogenase (BZALDH), EC 1.1.1.90
   NAD+ + Benzyl alcohol <-> H+ + NADH + Benzaldehyde  (cytosol)

4. Benzaldehyde dehydrogenase (BZDH), EC 1.2.1.29
   H2O + NAD+ + Benzaldehyde -> 2 H+ + NADH + Benzoate  (cytosol)

5. P-cresol methylhydroxylase / 4-hydroxybenzyl alcohol dehydrogenase(membrane bound, enzyme) (PCMEH3pp)
   Menaquinone 8 [cytosol] + 4-Hydroxy-benzyl alcohol [periplasm] -> Menaquinol 8 [cytosol] + 4-Hydroxybenzaldehyde [periplasm]